cis-vaccenate biosynthesis

Organism: Brassica rapa FPsc
Source: Brapa_fpscCyc enzyme list, placed on PMN pathways by enzyme name (computationally predicted pathway/genome database)

Identifier: PWY-5973
Synonyms: cis vaccenic acid acid biosynthesis
Pathway class: Unsaturated Fatty Acid Biosynthesis
Linked pathways: a palmitoleoyl-[acp] -> palmitoleate biosynthesis I (from (5Z)-dodec-5-enoate); a cis-vaccenoyl-[acp] -> CDP-diacylglycerol biosynthesis II
Evidence in the reference record: experimental

Summary (from the reference record of this pathway):
The only unsaturated fatty acids found in Escherichia coli, palmitoleate and cis-vaccenate, comprise about one-half the fatty acid content of the organism. The proportion of unsaturated fatty acids is known to increase in Escherichia coli with lower growth temperature, a phenomenon found in most organisms that provides a mechanism for adjusting the lipid phase transition of the membrane phospholipids to differing temperatures. β-ketoacyl-ACP synthase II is the only enzyme that can catalyze the conversion of palmitoleate to cis-vaccenate, and is believed to play a major role in the thermal regulation of fatty acid composition of the membrane phospholipids of Escherichia coli [PMID 6988423]. β-ketoacyl-ACP synthase II is one of three β-ketoacyl-ACP synthases (KAS) in Escherichia coli: β-ketoacyl-ACP synthase I, β-ketoacyl-ACP synthase II and β-ketoacyl-ACP synthase III, encoded by fabB, fabF and fabH, respectively. It has been shown that β-ketoacyl-ACP synthase II is more active at low temperatures (relative to the overall rate of fatty acid synthesis) than at high temperatures [PMID 7002930]. This relative increase results in the production of cis-vaccenate rather than palmitoleate. Furthermore, because the former (but not the later) can be incorporated into both positions of sn-glycerol 3-phosphate, the synthesis of diunsaturated phospholipids occurs and the thermotrophic phase transition of the membrane phospholipids is lowered [PMID 6988423]. Some plant species such as Asclepias syriaca and Dolichandra unguis-cati (Doxantha unguis-cati L.) produce relatively high levels of palmitoleate and cis-vaccenate in their seed oils. The plastidal synthesis of cis-vaccenate from palmitoleate via KASII is thought to be similar to that of the Escherichia coli pathway (in [PMID 20943853]). KAS II enzymes (EC 2.3.1.179) have been characterized in Brassica napus [PMID 11442062] and Spinacia oleracea [PMID 6756317], and a NADH-dependent enoyl-ACP reductase (EC 1.3.1.9) has been characterized in these and several other plant species [PMID 6756317, 1912503, 7075600, 7125663].

Steps:
1. a palmitoleoyl-[acp] + a malonyl-[acp] + H+ => an (11Z)-3-oxooctadec-11-enoyl-[acp] + CO2 + a soluble [acyl-carrier protein] (EC 2.3.1.179; 2.3.1.179-RXN)
   enzyme: 3-oxo-cis-vaccenoyl-[acp] synthase, encoded by Brara.F01359, Brara.G02250, Brara.G03316, Brara.B02146
2. an (11Z)-3-oxooctadec-11-enoyl-[acp] + NADPH + H+ => a (3R,11Z)-3-hydroxyoctadec-11-enoyl-[acp] + NADP+ (EC 1.1.1.100; RXN-9556)
   no enzyme is linked to this step in the database
3. a (3R,11Z)-3-hydroxyoctadec-11-enoyl-[acp] => a (2E,11Z)-octadeca-2,11-dienoyl-[acp] + H2O (EC 4.2.1.59; RXN-9557)
   no enzyme is linked to this step in the database
4. a (2E,11Z)-octadeca-2,11-dienoyl-[acp] + NADH + H+ => a cis-vaccenoyl-[acp] + NAD+ (EC 1.3.1.9; RXN-9558)
   no enzyme is linked to this step in the database
5. a cis-vaccenoyl-[acp] + H2O => cis-vaccenate + a soluble [acyl-carrier protein] + H+ (EC 3.1.2.14; RXN-9555; location: periplasm (sensu Gram-negative Bacteria), cytosol)
   no enzyme is linked to this step in the database

Genes (4): Brara.F01359, Brara.G02250, Brara.G03316, Brara.B02146
